Organism: Psilocybe cf. subviscida. Proteins placed by automatic annotation (unreviewed entries).

Member: phosphatidylethanolamine N-methyltransferase (EC 2.1.1.17). Genes: D9619_008973 (A0A8H5BUE5)
  a 1,2-diacyl-sn-glycero-3-phosphoethanolamine + S-adenosyl-L-methionine = a 1,2-diacyl-sn-glycero-3-phospho-N-methylethanolamine + S-adenosyl-L-homocysteine + H(+) [RHEA:11164]
Member: protein-S-isoprenylcysteine O-methyltransferase (EC 2.1.1.100). Genes: D9619_002270 (A0A8H5BCR2)
  [protein]-C-terminal S-[(2E,6E)-farnesyl]-L-cysteine + S-adenosyl-L-methionine = [protein]-C-terminal S-[(2E,6E)-farnesyl]-L-cysteine methyl ester + S-adenosyl-L-homocysteine [RHEA:21672]
Member: phosphatidyl-N-methylethanolamine N-methyltransferase (EC 2.1.1.71). Genes: D9619_009173 (A0A8H5BUD8)
  a 1,2-diacyl-sn-glycero-3-phospho-N,N-dimethylethanolamine + S-adenosyl-L-methionine = a 1,2-diacyl-sn-glycero-3-phosphocholine + S-adenosyl-L-homocysteine + H(+) [RHEA:32739]
  a 1,2-diacyl-sn-glycero-3-phospho-N-methylethanolamine + S-adenosyl-L-methionine = a 1,2-diacyl-sn-glycero-3-phospho-N,N-dimethylethanolamine + S-adenosyl-L-homocysteine + H(+) [RHEA:32735]
Other members. Genes: D9619_012949 (A0A8H5BIK7), D9619_009717 (A0A8H5F6E8)

Pathway: phosphatidylcholine biosynthesis (phospholipid metabolism) in Psilocybe cf. subviscida.
